One subsystem of EMBL GEMs Salinimonas chungwhensis DSM 16280, a genome-scale metabolic model of Salinimonas chungwhensis DSM 16280: 7 reactions and 7 genes.
The model file names no subsystems; reactions are grouped by the subsystem or pathway that their identifiers have in BiGG, VMH, KEGG or MetaCyc, so a group may be only a fragment of its pathway.

1. Alanine racemase, EC 5.1.1.1
   L-Alanine ⇌ D-Alanine  (cytosol)
   Genes: WP_018982604.1

2. L-alanine transaminase, EC 2.6.1.2
   2-Oxoglutarate + L-Alanine ⇌ L-Glutamate + Pyruvate  (cytosol)
   Genes: WP_018981535.1

3. Aspartate transaminase, EC 2.6.1.1
   2-Oxoglutarate + L-Aspartate ⇌ L-Glutamate + Oxaloacetate  (cytosol)
   Genes: WP_018981571.1

4. Aspartate semialdehyde dehydrogenase  irreversible, EC 1.2.1.11
   4-Phospho-L-aspartate + H+ + Nicotinamide adenine dinucleotide phosphate - reduced → L-Aspartate 4-semialdehyde + Nicotinamide adenine dinucleotide phosphate + Phosphate  (cytosol)
   Genes: WP_018982061.1

5. L-asparaginase, EC 3.5.1.38
   L-Asparagine + H2O → L-Aspartate + Ammonium  (periplasm)
   Genes: WP_018981864.1

6. L-asparaginase, EC 3.5.1.38
   L-Asparagine + H2O → L-Aspartate + Ammonium  (cytosol)
   Genes: WP_018981441.1 or WP_018981864.1

7. Asparagine synthase (glutamine-hydrolysing), EC 6.3.5.4
   L-Aspartate + ATP + L-Glutamine + H2O → AMP + L-Asparagine + L-Glutamate + H+ + Diphosphate  (cytosol)
   Genes: WP_018984479.1

Genes: WP_018982604.1, WP_018981535.1, WP_018982061.1, WP_018981441.1, WP_018981864.1, WP_018984479.1, WP_018981571.1

Subsystem: Alanine and Aspartate Metabolism